Coenzyme metabolism > tetrahydrofolate metabolism > dihydrofolate synthetase
Spirodela polyrhiza, MapMan bin assignment (MapMan store resource 545)

Identifier: 7.5.4
Parent bin: Coenzyme metabolism > tetrahydrofolate metabolism

Genes assigned to this bin (1):
- spipo14g0021500
